Organism: Capsicum annuum
Source: MapMan bin assignment (PLAZA 5.0)

Hydroxycinnamaldehyde dehydrogenase (1):
CAN.G1710.2

MapMan bin: Cell wall organisation > cell wall hydroxycinnamic acids
Identifier: 21.5
Parent bin: Cell wall organisation
Child terms with annotated genes: Cell wall organisation > cell wall hydroxycinnamic acids > hydroxycinnamaldehyde dehydrogenase (1)
